Fatty Acid Degradation in Maribacter sedimenticola DSM 19840
Subsystem of EMBL GEMs Maribacter sedimenticola DSM 19840, a genome-scale metabolic model of Maribacter sedimenticola DSM 19840. It holds 3 reactions and 3 genes.
The model file names no subsystems; reactions are grouped by the subsystem or pathway that their identifiers have in BiGG, VMH, KEGG or MetaCyc, so a group may be only a fragment of its pathway.

1. Acyl-CoA dehydrogenase (butanoyl-CoA), EC 1.3.99.2
   Crotonoyl-CoA + H+ + NADH => Butanoyl-CoA + NAD+  (cytosol)
   Genes: WP_089260086.1 or WP_089263273.1

2. Acyl-CoA dehydrogenase (hexanoyl-CoA), EC 1.3.1.44
   H+ + Trans-Hex-2-enoyl-CoA + NADH => Hexanoyl-CoA (n-C6:0CoA) + NAD+  (cytosol)
   Genes: WP_089263273.1

3. Fatty acid  CoA ligase  tetradecanoate
   ATP + CoA + Tetradecanoate (n-C14:0) => AMP + Diphosphate + Tetradecanoyl-CoA (n-C14:0CoA)  (cytosol)
   Genes: WP_089262633.1

Genes: WP_089260086.1, WP_089263273.1, WP_089262633.1